# RNA processing > RNA surveillance > exosome complex > associated co-factor activities > RNA degradation surveillance factor (SOP1)

Organism: Acer truncatum
Source: MapMan bin assignment (PLAZA 5.0)

Genes assigned to this bin (1):
- Atru.chr13.1586

Identifier: 16.4.1.2.4
Parent bin: RNA processing > RNA surveillance > exosome complex > associated co-factor activities
